MapMan bin: Photosynthesis > photophosphorylation > linear electron flow > ferredoxin-NADP reductase (FNR) activity > FNR membrane-tethering
Species: Lonicera japonica
Database: MapMan bin assignment (PLAZA 5.0)
Identifier: 1.1.5.2.2
Parent bin: Photosynthesis > photophosphorylation > linear electron flow > ferredoxin-NADP reductase (FNR) activity
Child terms with annotated genes: Photosynthesis > photophosphorylation > linear electron flow > ferredoxin-NADP reductase (FNR) activity > FNR membrane-tethering > FNR-recruitment protein (TROL) (1)

Photosynthesis > photophosphorylation > linear electron flow > ferredoxin-NADP reductase (FNR) activity > FNR membrane-tethering > FNR-recruitment protein (TROL) (1):
- Lj9A595G54
